UDP-N-acetyl-alpha-D-glucosamine biosynthesis in Aeropyrum pernix K1

Class: Nucleotide-sugar biosynthesis. Proteins placed by automatic annotation (unreviewed entries).

Sub-pathway: UDP-N-acetyl-alpha-D-glucosamine from N-acetyl-alpha-D-glucosamine 1-phosphate
Step 1 of 1: UDP-N-acetylglucosamine diphosphorylase (EC 2.7.7.23); glucosamine-1-phosphate N-acetyltransferase (EC 2.3.1.157). Genes: APE_1202.1 (Q9YCQ9)
  N-acetyl-alpha-D-glucosamine 1-phosphate + UTP + H(+) = UDP-N-acetyl-alpha-D-glucosamine + diphosphate [RHEA:13509]
  alpha-D-glucosamine 1-phosphate + acetyl-CoA = N-acetyl-alpha-D-glucosamine 1-phosphate + CoA + H(+) [RHEA:13725]
